A KEGG organism pathway
Organism: Empedobacter stercoris (Prokaryotes > Bacteria > Bacteroidota > Empedobacter)
Projected from a reference pathway through KEGG orthologs, so not all of it need apply to this organism.

## Genes
* HNV03_09850: sigma-70 family RNA polymerase sigma factor [K03086]
* rpoN (HNV03_06085): RNA polymerase factor sigma-54 [K03092]

The pathway described above: Flagellar assembly - Empedobacter stercoris
KEGG pathway este02040
Class: Cellular Processes > Cell motility
